Organism: Rattus norvegicus (translated from human by orthology)
Evidence: text mining, prediction, high-throughput screens or automatic expansion of pathway diagrams; not curated as such by hand

Text-mined or predicted regulation:
1. Transcription factors without a cited paper, each regulates transcription of [this gene product]: A0A8I5ZMQ8, Egr1, Esr1, Foxa1, Gata2, Gata3, Prdm14, Zfp263 [PAZAR, DoRothEA confidence D]; A0A8I6ADX8, A6HL66, A6K7B1, Foxo1, Gata1, Gata6, Lyl1, Mafb, Pdx1, Pou4f2, Sox10, Sox11, Terf1, Twist1 [ReMap, DoRothEA confidence D]; Hnf4a [HOCOMOCO, JASPAR, PAZAR, ReMap, DoRothEA confidence B]

Target: Cracd
Identifier: D4A5F4